Calvin cycle in Nyssa sinensis

Class: Carbohydrate biosynthesis. Proteins placed by automatic annotation (unreviewed entries).

Member: phosphoribulokinase (EC 2.7.1.19). Genes: F0562_011886 (A0A5J4ZVP2), F0562_007562 (A0A5J5A8K4)
  D-ribulose 5-phosphate + ATP = D-ribulose 1,5-bisphosphate + ADP + H(+) [RHEA:19365]
